A KEGG organism pathway
Organism: Pandoraea commovens (Prokaryotes > Bacteria > Betaproteobacteria > Pandoraea)
The steps and any description are KEGG's general ones. This genome's genes are matched to them by orthology.

Reactions
* Adipyl-CoA => 5-Carboxy-2-pentenoyl-CoA. Adipyl-CoA + FAD <=> 5-Carboxy-2-pentenoyl-CoA + FADH2 (R06943, EC 1.3.99.-). Catalysed by acyl-CoA dehydrogenase: NTU39_20300.
* 5-Carboxy-2-pentenoyl-CoA => (3S)-3-Hydroxyadipyl-CoA. 5-Carboxy-2-pentenoyl-CoA + H2O <=> (3S)-3-Hydroxyadipyl-CoA (R06942, EC 4.2.1.17). Catalysed by enoyl-CoA hydratase: NTU39_24030.
* Cyclohexyl isocyanide => N-Cyclohexylformamide. N-Cyclohexylformamide <=> Cyclohexyl isocyanide + H2O (R05771, EC 4.2.1.103). Catalysed by cyclohexyl-isocyanide hydratase: NTU39_13730.

The pathway described above: Caprolactam degradation - Pandoraea commovens
KEGG pathway pcom00930
Class: Metabolism > Xenobiotics biodegradation and metabolism
